# Tropane, piperidine and pyridine alkaloid biosynthesis - Salvia splendens (scarlet sage)
KEGG pathway sspl00960
Organism: Salvia splendens (scarlet sage) (Eukaryotes > Plants > Eudicots > Mint family)
Derived from the reference map by orthology, which does not show that the pathway is active here.
Class: Metabolism > Biosynthesis of other secondary metabolites

Reactions:
Cadaverine => 5-Aminopentanal. Cadaverine + H2O + Oxygen <=> 5-Aminopentanal + Ammonia + Hydrogen peroxide (R06740, EC 1.4.3.21). Catalysed by primary-amine oxidase: 121741046, 121742352, 121743652, 121745155, 121748467, 121783690, 121787762, 121797409, 121798223, 121799691.
Phenylpyruvate => Phenyllactate. Phenyllactate + NAD+ <=> Phenylpyruvate + NADH + H+ (R01370, EC 1.1.1.237). Catalysed by hydroxyphenylpyruvate reductase: 121768515, 121771586, 121795126, 121795127, 121795132, 121795133, 121797828.
Phenylpyruvate => Phenyllactate. Phenyllactate + NADP+ <=> Phenylpyruvate + NADPH + H+ (R01371, EC 1.1.1.237). Catalysed by hydroxyphenylpyruvate reductase: 121768515, 121771586, 121795126, 121795127, 121795132, 121795133, 121797828.
L-Phenylalanine <=> Phenylpyruvate. L-Phenylalanine + 2-Oxoglutarate <=> Phenylpyruvate + L-Glutamate (R00694, EC 2.6.1.1, 2.6.1.5, 2.6.1.9). Catalysed by aspartate aminotransferase, chloroplastic: 121752423, 121785040; tyrosine aminotransferase: 121740889, 121756020, 121756428, 121758245, 121772289, 121805018, 121808555, 121810483, 121810810; histidinol-phosphate aminotransferase: 121797157, 121801341; aspartate aminotransferase, cytoplasmic: 121741463, 121744554, 121804808, 121808470; aspartate aminotransferase, mitochondrial: 121804567, 121807215; bifunctional aspartate aminotransferase and glutamate/aspartate-prephenate aminotransferase: 121769029, 121771598, 121772660.
N-Methylputrescine => 1-Methylpyrrolinium. N-Methylputrescine + Oxygen + H+ <=> 1-Methylpyrrolinium + Hydrogen peroxide + Ammonia (R04027, EC 1.4.3.21). Catalysed by primary-amine oxidase: 121741046, 121742352, 121743652, 121745155, 121748467, 121783690, 121787762, 121797409, 121798223, 121799691.
Tropinone => Tropine. Tropine + NADP+ <=> Tropinone + NADPH + H+ (R02832, EC 1.1.1.206). Catalysed by tropinone reductase I: 121742062, 121743357, 121768997, 121777703, 121795786, 121798289, 121799565, 121803404.
